A KEGG organism pathway
Organism: Mycolicibacterium crocinum (Prokaryotes > Bacteria > Actinomycetota > Mycolicibacterium)
Projected from a reference pathway through KEGG orthologs, so not all of it need apply to this organism.

Genes:
* MI149_24270: chemotaxis protein CheB [K03412; EC 3.1.1.61, 3.5.1.44]
* MI149_28755: chemotaxis protein CheB [K03412; EC 3.1.1.61, 3.5.1.44]
* MI149_12765: chemotaxis protein CheB [K03412; EC 3.1.1.61, 3.5.1.44]
* MI149_24280: PAS domain S-box protein [K13924; EC 2.1.1.80, 3.1.1.61]
* MI149_28760: protein-glutamate O-methyltransferase CheR [K00575; EC 2.1.1.80]

This pathway is Bacterial chemotaxis - Mycolicibacterium crocinum.
KEGG pathway mcro02030
Class: Cellular Processes > Cell motility

Chemotaxis is the process by which cells sense chemical gradients in their environment and then move towards more favorable conditions. In chemotaxis, events at the receptors control autophosphorylation of the CheA histidine kinase, and the phosphohistidine is the substrate for the response regulator CheY, which catalyzes the transfer of the phosphoryl group to a conserved aspartate. The resulting CheY-P can interact with the switch mechanism in the motor. This interaction causes a change in behavior, such as in direction or speed of rotation of flagella.
